pyruvate decarboxylation to acetyl CoA

Organism: Zea mays CML103
Source: MaizeGDB_E2P2_CML103 E2P2 pathway table (computationally predicted pathway/genome database)

Identifier: PYRUVDEHYD-PWY
Synonyms: pyruvate dehydrogenase complex; acetyl-CoA biosynthesis I (pyruvate dehydrogenase complex); pyruvic acid decarboxylation to acetyl CoA; pyruvate dehydrogenase system
Pathway class: Acetyl-CoA Biosynthesis; Carboxylic Acid Degradation
Linked pathways: pyruvate -> Glycolysis; acetyl-CoA -> TCA cycle
Evidence in the reference record: experimental

Summary (from the reference record of this pathway):
General Information: 2-Oxo acid dehydrogenase complexes convert 2-oxo acids to the corresponding acyl-CoA derivatives in an irreversible reaction. Five members of this family are known at present, including the pyruvate dehydrogenase complex, the 2-oxoglutarate dehydrogenase complex, the branched-chain α-keto acid dehydrogenase complex, the glycine dehydrogenase complex, and the acetoin dehydrogenase complex. The 2-oxo acid dehydrogenase complexes share a common structure. They consist of three main components, namely a 2-oxo acid dehydrogenase (E1), a dihydrolipoamide acyltransferase (E2), and dihydrolipoamide dehydrogenase (E3). Plants have two forms of pyruvate dehydrogenase complex, one in the plastid and the other in the mitochondrion. The two complexes have distinct physiological roles. The plastid pyruvate dehydrogenase complex provides the main acetyl-CoA source for de novo fatty acid biosynthesis (fatty acid biosynthesis initiation I). The mitochondrial complex provides acetyl-CoA for the TCA cycle II (plants and fungi) cycle and NADH for oxidative phosphorylation. Both complexes are feedback inhibited by acetyl-CoA and NADH. However the two complexes differ in other aspects of enzyme characteristics. The mitochondrial complex but not the plastid one is regulated by phosphorylation. The plastid complex requires higher Mg2+ concentration and more alkaline pH for maximal enzyme activity [PMID 12631264].

Steps:
1. coenzyme A + a [pyruvate dehydrogenase E2 protein] N6-S-acetyldihydrolipoyl-L-lysine => acetyl-CoA + a [pyruvate dehydrogenase E2 protein] N6-dihydrolipoyl-L-lysine (EC 2.3.1.12; RXN0-1133)
   enzyme: dihydrolipoyllysine-residue acetyltransferase, encoded by Zm00021ab041730, Zm00021ab061920, Zm00021ab139880, Zm00021ab158940, Zm00021ab181700, Zm00021ab208130, Zm00021ab243530, Zm00021ab288850, Zm00021ab317140, Zm00021ab317700, Zm00021ab405360, Zm00021ab416150
   follows step 3
2. a [pyruvate dehydrogenase E2 protein] N6-dihydrolipoyl-L-lysine + NAD+ => a [pyruvate dehydrogenase E2 protein] N6-lipoyl-L-lysine + NADH + H+ (EC 1.8.1.4; RXN0-1132)
   enzyme: dihydrolipoyl dehydrogenase, encoded by Zm00021ab132100, Zm00021ab286620, Zm00021ab346570, Zm00021ab346880, Zm00021ab351930
3. pyruvate + a [pyruvate dehydrogenase E2 protein] N6-lipoyl-L-lysine + H+ => a [pyruvate dehydrogenase E2 protein] N6-S-acetyldihydrolipoyl-L-lysine + CO2 (EC 1.2.4.1; RXN0-1134)
   enzyme: pyruvate dehydrogenase (acetyl-transferring), encoded by Zm00021ab032300, Zm00021ab037060, Zm00021ab051130, Zm00021ab089420, Zm00021ab103020, Zm00021ab197300, Zm00021ab257590, Zm00021ab323500, Zm00021ab377660

Genes (26): Zm00021ab041730, Zm00021ab061920, Zm00021ab139880, Zm00021ab158940, Zm00021ab181700, Zm00021ab208130, Zm00021ab243530, Zm00021ab288850, Zm00021ab317140, Zm00021ab317700, Zm00021ab405360, Zm00021ab416150, Zm00021ab132100, Zm00021ab286620, Zm00021ab346570, Zm00021ab346880, Zm00021ab351930, Zm00021ab032300, Zm00021ab037060, Zm00021ab051130, Zm00021ab089420, Zm00021ab103020, Zm00021ab197300, Zm00021ab257590, Zm00021ab323500, Zm00021ab377660
